Malonyl-CoA biosynthesis in Paramormyrops kingsleyae

Class: Lipid metabolism. Proteins placed by automatic annotation (unreviewed entries).

Other members. Genes: ENSPKIG00000025081.1 (A0A3B3QW45)
